Fatty acid beta-oxidation in Chryseobacterium shigense

Class: Lipid metabolism. Proteins placed by automatic annotation (unreviewed entries).

Member: 3-hydroxyacyl-CoA dehydrogenase (EC 1.1.1.35). Genes: SAMN05421639_107178 (A0A1N7JV04), HNP36_000890 (A0A841N0A4)
  a (3S)-3-hydroxyacyl-CoA + NAD(+) = a 3-oxoacyl-CoA + NADH + H(+) [RHEA:22432]
